Phytohormone action > abscisic acid
Aquilegia oxysepala, MapMan bin assignment (PLAZA 5.0)

Identifier: 11.1
Parent bin: Phytohormone action
Child terms with annotated genes: Phytohormone action > abscisic acid > biosynthesis (6); Phytohormone action > abscisic acid > perception and signalling (20); Phytohormone action > abscisic acid > conjugation and degradation (5); Phytohormone action > abscisic acid > transport (2)

Phytohormone action > abscisic acid > biosynthesis (6):
Aqoxy1G00558, Aqoxy1G01551_Aqoxy1G01552, Aqoxy3G00271, Aqoxy4G00004, Aqoxy5G01226, Aqoxy5G03171

Phytohormone action > abscisic acid > perception and signalling (20):
Aqoxy4G00328, Aqoxy2G00787, Aqoxy1G00408, Aqoxy1G04049, Aqoxy7G01141, Aqoxy3G00183, Aqoxy3G04095, Aqoxy5G04194, Aqoxy1G01295, Aqoxy3G02358, Aqoxy7G00970, Aqoxy1G00373, Aqoxy3G04096, Aqoxy1G03063, Aqoxy1G03795, Aqoxy1G00897, Aqoxy7G04170, Aqoxy2G00152, Aqoxy7G01896, Aqoxy1G00642

Phytohormone action > abscisic acid > conjugation and degradation (5):
Aqoxy2G02263, Aqoxy3G00813, Aqoxy3G02194, Aqoxy5G01234, Aqoxy6G01319

Phytohormone action > abscisic acid > transport (2):
Aqoxy3G00780, Aqoxy3G03262
